One subsystem of AGORA2 Coprococcus comes ERR1022382, a genome-scale metabolic model of Coprococcus comes ERR1022382, version 2.01: 6 reactions and 6 genes.

reaction | equation | compartment | EC | gene rule | PMID
Cytidine Deaminase | Cytidine + H2O + H+ => Ammonium + Uridine | cytosol | 3.5.4.5 | ERR1022382.contigs.RAST.CDS.1200 | -
Pyrimidine-Nucleoside Phosphorylase (Uracil) | phosphate + Uridine <=> alpha-D-Ribose 1-phosphate + uracil | cytosol | 2.4.2.2, 2.4.2.3 | ERR1022382.contigs.RAST.CDS.1202 or ERR1022382.contigs.RAST.CDS.3262 | -
DCMP Deaminase | dCMP + H2O + H+ <=> dUMP + Ammonium | cytosol | 3.5.4.12 | ERR1022382.contigs.RAST.CDS.261 | -
Deoxycytidine Deaminase | Deoxycytidine + H2O + H+ => Deoxyuridine + Ammonium | cytosol | 3.5.4.5 | ERR1022382.contigs.RAST.CDS.1200 | -
DUTP Diphosphatase | dUTP + H2O => dUMP + H+ + Diphosphate | cytosol | 3.6.1.-, 3.6.1.23, 3.6.1.9 | ERR1022382.contigs.RAST.CDS.816 | -
P1,P4-Bis(5-nucleosyl)-tetraphosphate nucleotidohydrolase | H2O + P1,P4-Bis(5-uridyl) tetraphosphate; UppppU <=> 2 H+ + UMP + UTP | cytosol | 3.6.1.17 | ERR1022382.contigs.RAST.CDS.437 | -

Genes: ERR1022382.contigs.RAST.CDS.1200, ERR1022382.contigs.RAST.CDS.261, ERR1022382.contigs.RAST.CDS.816, ERR1022382.contigs.RAST.CDS.1202, ERR1022382.contigs.RAST.CDS.3262, ERR1022382.contigs.RAST.CDS.437

Subsystem: Pyrimidine catabolism